Organism: Amycolatopsis eburnea. Proteins placed by automatic annotation (unreviewed entries).

Sub-pathway: L-homocysteine from S-adenosyl-L-homocysteine
Step 1 of 1: adenosylhomocysteinase (EC 3.13.2.1). Genes: ahcY (EIY87_40455, A0A3R9DQZ4), ahcY (EIY87_27105, A0A3R9ENR9)
  S-adenosyl-L-homocysteine + H2O = L-homocysteine + adenosine [RHEA:21708]

Pathway: L-homocysteine biosynthesis (amino-acid biosynthesis) in Amycolatopsis eburnea.
